Fatty acid degradation - Methanoculleus chikugoensis
KEGG pathway mchk00071
Organism: Methanoculleus chikugoensis (Prokaryotes > Archaea > Methanobacteriota > Methanoculleus)
The steps and any description are KEGG's general ones. This genome's genes are matched to them by orthology.
Only part of this genome's gene assignments is listed here.
Class: Metabolism > Lipid metabolism

Reactions
  3-Oxohexanoyl-CoA <=> Butanoyl-CoA + Acetyl-CoA. Acetyl-CoA + Butanoyl-CoA <=> CoA + 3-Oxohexanoyl-CoA (R01177, EC 2.3.1.9). Catalysed by acetyl-CoA C-acetyltransferase: MchiMG62_00920.
  Acetoacetyl-CoA <=> Acetyl-CoA. 2 Acetyl-CoA <=> CoA + Acetoacetyl-CoA (R00238, EC 2.3.1.9). Catalysed by acetyl-CoA C-acetyltransferase: MchiMG62_00920.
  Hexadecanoic acid <=> Palmitoyl-CoA. ATP + Hexadecanoic acid + CoA <=> AMP + Palmitoyl-CoA + Diphosphate (R01280, EC 6.2.1.3). Catalysed by long-chain-fatty-acid---CoA ligase: MchiMG62_24670.

Modules complete in this genome
  beta-Oxidation, acyl-CoA synthesis (M00086)
